Organism: Magnolia biondii
Source: MapMan bin assignment (PLAZA 5.0)

Genes assigned to this bin (1):
- MBI04_g00947_MAGBIO

MapMan bin: Protein homeostasis > ubiquitin-proteasome system > 26S proteasome > 19S regulatory particle > ATPase components > regulatory component RPT6
Identifier: 19.2.5.2.1.6
Parent bin: Protein homeostasis > ubiquitin-proteasome system > 26S proteasome > 19S regulatory particle > ATPase components
